Cellular respiration > tricarboxylic acid cycle > succinate dehydrogenase complex > components > component SDH7
Vanilla planifolia, MapMan bin assignment (PLAZA 5.0)

Identifier: 2.3.6.1.7
Parent bin: Cellular respiration > tricarboxylic acid cycle > succinate dehydrogenase complex > components

Genes assigned to this bin (2):
- HPP92_017066
- HPP92_017347
